# Taurine and hypotaurine metabolism - Psychrobacter sp. DAB_AL43B
KEGG pathway psyc00430
Organism: Psychrobacter sp. DAB_AL43B (Prokaryotes > Bacteria > other Gammaproteobacteria > Psychrobacter)
The steps and any description are KEGG's general ones. This genome's genes are matched to them by orthology.
Class: Metabolism > Metabolism of other amino acids

## Phosphate acetyltransferase-acetate kinase pathway, acetyl-CoA => acetate (module M00579, complete in this genome)
1. Acetyl-CoA <=> Acetyl phosphate. Acetyl-CoA + Orthophosphate <=> CoA + Acetyl phosphate (R00230, EC 2.3.1.8). Catalysed by phosphate acetyltransferase: pta (DABAL43B_0264).
2. Acetyl phosphate <=> Acetate. ATP + Acetate <=> ADP + Acetyl phosphate (R00315, EC 2.7.2.1). Catalysed by acetate kinase: ackA (DABAL43B_0265).

## Further reactions
L-Glutamate => 2-Oxoglutarate. L-Glutamate + NAD+ + H2O <=> 2-Oxoglutarate + Ammonia + NADH + H+ (R00243, EC 1.4.1.2). Catalysed by glutamate dehydrogenase: DABAL43B_1422.
Taurine => 5-L-Glutamyl-taurine. (5-L-Glutamyl)-peptide + Taurine <=> Peptide + 5-L-Glutamyl-taurine (R01687, EC 2.3.2.2). Catalysed by gamma-glutamyltranspeptidase / glutathione hydrolase: ggt (DABAL43B_1607).
L-Alanine <=> Pyruvate. L-Alanine + NAD+ + H2O <=> Pyruvate + Ammonia + NADH + H+ (R00396, EC 1.4.1.1). Catalysed by alanine dehydrogenase: ald (DABAL43B_0463).

## Modules complete in this genome
Phosphate acetyltransferase-acetate kinase pathway, acetyl-CoA => acetate (M00579)
